Pathway: Glutathione metabolism - Gloeobacter violaceus
KEGG pathway gvi00480
Organism: Gloeobacter violaceus (Prokaryotes > Bacteria > Cyanobacteriota > Gloeobacter)
The steps and any description are KEGG's general ones. This genome's genes are matched to them by orthology.
Class: Metabolism > Metabolism of other amino acids

Glutathione biosynthesis, glutamate => glutathione (module M00118, partly present)
1. L-Glutamate => gamma-L-Glutamyl-L-cysteine. ATP + L-Glutamate + L-Cysteine <=> ADP + Orthophosphate + gamma-L-Glutamyl-L-cysteine (R00894, EC 6.3.2.2). Catalysed by glutamate---cysteine ligase / carboxylate-amine ligase: ORF_ID:gll2294 (gll2294).
2. gamma-L-Glutamyl-L-cysteine => Glutathione. ATP + gamma-L-Glutamyl-L-cysteine + Glycine <=> ADP + Orthophosphate + Glutathione (R00497, EC 6.3.2.3). Catalysed by glutathione synthase: gshB (gll3682).

Further reactions
  NADPH + Glutathione disulfide => NADP+ + Glutathione. 2 Glutathione + NADP+ <=> Glutathione disulfide + NADPH + H+ (R00115, EC 1.8.1.7). Catalysed by glutathione reductase (NADPH): ORF_ID:gll4201 (gll4201).
  Glutathione => Glutathione disulfide. Hydrogen peroxide + 2 Glutathione <=> Glutathione disulfide + 2 H2O (R00274, EC 1.11.1.9). Catalysed by glutathione peroxidase: ORF_ID:glr4043 (glr4043).
  Glutathione => Cys-Gly + L-Glutamate. Glutathione + H2O <=> Cys-Gly + L-Glutamate (R00494, EC 3.4.19.13). Catalysed by gamma-glutamyltranspeptidase / glutathione hydrolase: ORF_ID:gll0680 (gll0680), ggt (gll3004), ggt (glr2359).
  Cys-Gly => Glycine + L-Cysteine. Cys-Gly + H2O <=> L-Cysteine + Glycine (R00899, EC 3.4.11.1, 3.4.11.2). Catalysed by leucyl aminopeptidase: glr2611; aminopeptidase N: glr2788.
  Glutathione + L-Amino acid => (5-L-Glutamyl)-L-amino acid + Cys-Gly. Glutathione + L-Amino acid <=> Cys-Gly + (5-L-Glutamyl)-L-amino acid (R01262, EC 2.3.2.2). Catalysed by gamma-glutamyltranspeptidase / glutathione hydrolase: ORF_ID:gll0680, ggt.
  RX + Glutathione => R-S-Glutathione. RX + Glutathione <=> Halide + R-S-Glutathione (R03522, EC 2.5.1.18). Catalysed by glutathione S-transferase: gll1892, ORF_ID:gll3020 (gll3020), ORF_ID:gll3450 (gll3450), ORF_ID:glr2697 (glr2697), ORF_ID:glr3057 (glr3057).
  R-S-Glutathione => R-S-Cysteinylglycine + L-Glutamate. R-S-Glutathione + H2O <=> R-S-Cysteinylglycine + L-Glutamate (R03916, EC 2.3.2.2). Catalysed by gamma-glutamyltranspeptidase / glutathione hydrolase: ORF_ID:gll0680, ggt.
  R-S-Cysteinylglycine => S-Substituted L-cysteine + Glycine. R-S-Cysteinylglycine + H2O <=> S-Substituted L-cysteine + Glycine (R04951, EC 3.4.11.1, 3.4.11.2). Catalysed by leucyl aminopeptidase: glr2611; aminopeptidase N: glr2788.
  NADP+ => NADPH. Isocitrate + NADP+ <=> 2-Oxoglutarate + CO2 + NADPH + H+ (R00267, EC 1.1.1.42). Catalysed by isocitrate dehydrogenase: ORF_ID:gll3998 (gll3998).
  NADP+ => NADPH. 6-Phospho-D-gluconate + NADP+ <=> D-Ribulose 5-phosphate + CO2 + NADPH + H+ (R01528, EC 1.1.1.44). Catalysed by 6-phosphogluconate dehydrogenase: gll1117.
  NADP+ => NADPH. beta-D-Glucose 6-phosphate + NADP+ <=> D-Glucono-1,5-lactone 6-phosphate + NADPH + H+ (R02736, EC 1.1.1.363, 1.1.1.49). Catalysed by glucose-6-phosphate 1-dehydrogenase: zwf (gll1170), zwf (glr3178).
